Organism: Brevibacillus fluminis. Proteins placed by automatic annotation (unreviewed entries).

Sub-pathway: menaquinol from 1,4-dihydroxy-2-naphthoate
Step 2 of 2: demethylmenaquinone methyltransferase (EC 2.1.1.163). Genes: menG (EDM56_25265, A0A3M8D0V6)
  a 2-demethylmenaquinol + S-adenosyl-L-methionine = a menaquinol + S-adenosyl-L-homocysteine + H(+) [RHEA:42640]

Not placed at a step:
Member: o-succinylbenzoate synthase (EC 4.2.1.113). Genes: menC (EDM56_27910, A0A3M8CY36), menC (EDM56_11135, A0A3M8DNQ8), menC (EDM56_06495, A0A3M8DUR2)
  (1R,6R)-6-hydroxy-2-succinyl-cyclohexa-2,4-diene-1-carboxylate = 2-succinylbenzoate + H2O [RHEA:10196]
Member: futalosine hydrolase (EC 3.2.2.26). Genes: mqnB (EDM56_01015, A0A3M8DW40)
  futalosine + H2O = dehypoxanthine futalosine + hypoxanthine [RHEA:25904]
Member: 1,4-dihydroxy-2-naphthoyl-CoA synthase (EC 4.1.3.36). Genes: menB (EDM56_13770, A0A3M8DHR0)
  2-succinylbenzoyl-CoA + H(+) = 1,4-dihydroxy-2-naphthoyl-CoA + H2O [RHEA:26562]
Member: aminodeoxyfutalosine synthase (EC 2.5.1.120). Genes: mqnE (EDM56_18675, A0A3M8DBB8), mqnE (EDM56_09625, A0A3M8DMX5)
  3-[(1-carboxyvinyl)-oxy]benzoate + S-adenosyl-L-methionine + H2O = 6-amino-6-deoxyfutalosine + hydrogencarbonate + L-methionine + H(+) [RHEA:33075]
Member: cyclic dehypoxanthinyl futalosine synthase (EC 1.21.98.1). Genes: mqnC (EDM56_07265, A0A3M8DTJ9)
  dehypoxanthine futalosine + S-adenosyl-L-methionine = cyclic dehypoxanthinylfutalosinate + 5'-deoxyadenosine + L-methionine + H(+) [RHEA:33083]
Member: 5,8-dihydroxy-2-naphthoate synthase (EC 4.1.99.29). Genes: mqnD (EDM56_01010, A0A3M8DYK7)
  cyclic dehypoxanthinylfutalosinate = 1,4-dihydroxy-6-naphthoate + dihydroxyacetone [RHEA:33087]
Member: chorismate dehydratase (EC 4.2.1.151). Genes: mqnA (EDM56_25280, A0A3M8D233)
  chorismate = 3-[(1-carboxyvinyl)-oxy]benzoate + H2O [RHEA:40051]

Pathway: menaquinone biosynthesis (quinol/quinone metabolism) in Brevibacillus fluminis.
